Lipid A biosynthesis in Ferrovibrio terrae K5

Genome GCF_007197755.1 (Alphaproteobacteria); 9 of 9 orthologous groups present.

- LpxA, Acyl-[acyl carrier protein]--UDP-N-acetylglucosamine O-acyltransferase (COG1043; EC 2.3.1.129): FNB15_RS17535 (WP_144257957.1, 266 aa)
- LpxC, UDP-3-O-acyl-N-acetylglucosamine deacetylase (COG0774; EC 3.5.1.108): FNB15_RS13340 (WP_246068685.1, 319 aa)
- LpxD, UDP-3-O-[3-hydroxymyristoyl] glucosamine N-acyltransferase (COG1044; EC 2.3.1.191): FNB15_RS01515 (WP_144067015.1, 225 aa), FNB15_RS17545 (WP_144257959.1, 343 aa)
- LpxB, Lipid A disaccharide synthetase (COG0763; EC 2.4.1.182): FNB15_RS17525 (WP_144257955.1, 401 aa)
- LpxK, Tetraacyldisaccharide-1-P 4'-kinase (Lipid A 4'-kinase) (COG1663; EC 2.7.1.130): FNB15_RS00230 (WP_144066786.1, 332 aa)
- KdsA, 3-deoxy-D-manno-octulosonic acid (KDO) 8-phosphate synthase (COG2877; EC 2.5.1.55): FNB15_RS04150 (WP_221932741.1, 285 aa)
- KdsB, CMP-2-keto-3-deoxyoctulosonic acid synthetase (COG1212; EC 2.7.7.38): FNB15_RS02135 (WP_144067132.1, 250 aa)
- KdtA, 3-deoxy-D-manno-octulosonic-acid transferase (COG1519; EC 2.4.99.12;EC 2.4.99.13): FNB15_RS10510 (WP_144068656.1, 440 aa)
- LpxP, Palmitoleoyl-ACP: Kdo2-lipid-IV acyltransferase (COG1560; EC 2.3.1.242): FNB15_RS00235 (WP_246068752.1, 300 aa)
